Transferases: transferring phosphorus-containing groups (EC 2.7) in the metabolic network rhea_ORYSJ of Oryza sativa subsp. japonica (Rice)

- glutamate 5-kinase: ADP + L-glutamyl 5-phosphate <=> ATP + L-glutamate [generic compartment 1]. Genes: P5CS1 or LOC4324853. EC 2.7.2.11
- NAD(+) kinase: ADP + NADP(+) + H(+) <=> NAD(+) + ATP [generic compartment 1]. Genes: LOC_Os01g72690 or LOC_Os11g08670 or LOC_Os05g32210. EC 2.7.1.23
- pantothenate kinase: ADP + H(+) + (R)-4'-phosphopantothenate <=> ATP + (R)-pantothenate [generic compartment 1]. Genes: LOC_Os06g09910 or LOC_Os09g36270. EC 2.7.1.33
- pyruvate, phosphate dikinase: diphosphate + AMP + H(+) + phosphoenolpyruvate <=> ATP + pyruvate + phosphate [generic compartment 1]. Genes: LOC4338750 or LOC4333181. EC 2.7.9.1
- pyruvate kinase: ADP + H(+) + phosphoenolpyruvate <=> ATP + pyruvate [generic compartment 1]. Genes: LOC_Os11g05110 or LOC_Os12g05110. EC 2.7.1.40
- shikimate kinase: ADP + 3-phosphoshikimate + H(+) <=> ATP + shikimate [generic compartment 1]. Genes: LOC_Os02g51410 or LOC_Os06g12150 or LOC_Os04g54800. EC 2.7.1.71
- thymidine kinase: ADP + H(+) + dTMP <=> ATP + thymidine [generic compartment 1]. Genes: LOC_Os03g02200. EC 2.7.1.21
- thiamine diphosphokinase: AMP + H(+) + thiamine diphosphate <=> ATP + thiamine [generic compartment 1]. Genes: LOC_Os01g70580 or B1157F09.24 or LOC_Os05g30454. EC 2.7.6.2
- NADH kinase: ADP + NADPH + H(+) <=> NADH + ATP [generic compartment 1]. Genes: LOC_Os09g17680. EC 2.7.1.86
- hexokinase: beta-D-fructose 6-phosphate + ADP + H(+) <=> D-fructose + ATP [generic compartment 1]. Genes: LOC107275630 or LOC4343113 or HXK2 or B1150F11.26-1 or HXK4 or HXK5 or HXK2 or HXK6 or HXK4 or HXK5 or B1078G07.45-1 or LOC4344497. EC 2.7.1.1, 2.7.1.4
- phytol kinase: CDP + phytyl phosphate + H(+) <=> CTP + phytol [generic compartment 1]. Genes: LOC_Os04g57500 or LOC_Os01g61560. EC 2.7.1.182
- mannose-1-phosphate guanylyltransferase: GTP + alpha-D-mannose 1-phosphate + H(+) <=> GDP-alpha-D-mannose + diphosphate [generic compartment 1]. Genes: LOC4332373 or LOC4327472 or LOC_Os08g13930. EC 2.7.7.13
- 4-(cytidine 5'-diphospho)-2-C-methyl-D-erythritol kinase: ADP + 4-CDP-2-C-methyl-D-erythritol 2-phosphate + H(+) <=> ATP + 4-CDP-2-C-methyl-D-erythritol [generic compartment 1]. Genes: LOC4327968. EC 2.7.1.148
- 2-C-methyl-D-erythritol 4-phosphate cytidylyltransferase: CTP + H(+) + 2-C-methyl-D-erythritol 4-phosphate <=> diphosphate + 4-CDP-2-C-methyl-D-erythritol [generic compartment 1]. Genes: LOC9266653. EC 2.7.7.60
- [RNA-polymerase]-subunit kinase: [DNA-directed RNA polymerase] + ATP <=> phospho-[DNA-directed RNA polymerase] + ADP [generic compartment 1]. Genes: LOC4331415 or LOC4328135 or CDKC-1 or LOC124416938 or LOC9268645 or LOC4338689 or LOC4349519 or LOC4340934 or LOC4352099 or LOC4334774 or LOC4330434 or LOC4329899 or LOC4336224 or LOC9269568 or LOC4346016. EC 2.7.11.23
- diacylglycerol kinase (ATP): a 1,2-diacyl-sn-glycerol + ATP <=> ADP + a 1,2-diacyl-sn-glycero-3-phosphate [generic compartment 1]. Genes: BIDK1. EC 2.7.1.107
- L-tyrosyl-[protein] + ATP <=> rheaG:10137 + ADP [generic compartment 1]. Genes: LOC_Os01g32660 or H0115B09.7 or LOC_Os02g04240. EC 2.7.12.2, 2.7.10.2, 2.7.12.1
- UTP-monosaccharide-1-phosphate uridylyltransferase: UTP + a phosphate monoester <=> diphosphate + a UDP-monosaccharide [generic compartment 1]. Genes: LOC_Os06g48760. EC 2.7.7.64
- CDP-diacylglycerol--serine O-phosphatidyltransferase: CMP + a 1,2-diacyl-sn-glycero-3-phospho-L-serine <=> a CDP-1,2-diacyl-sn-glycerol + L-serine [generic compartment 1]. Genes: LOC_Os01g02890 or LOC4339554 or LOC_Os01g49024. EC 2.7.8.8
- ceramide kinase: ADP + an N-acylsphing-4-enine 1-phosphate <=> an N-acylsphing-4-enine + ATP [generic compartment 1]. Genes: LOC4330198. EC 2.7.1.138
- non-specific serine/threonine protein kinase: O-phospho-L-seryl-[protein] + ADP <=> L-seryl-[protein] + ATP [generic compartment 1]. Genes: LOC_Os06g50910 or LOC4344785 or LOC4324691 or B1043F11.38 or LOC4347982 or LOC9272003 or BSK1-2 or BSK3 or LOC4332914 or LOC4339160 or LOC4331415 or LOC4328135 or CDKC-1 or LOC124416938 or LOC9268645 or LOC4338689 or LOC4349519 or LOC4340934 or LOC4352099 or LOC4334774 or LOC4330434 or LOC4329899 or LOC4336224 or LOC4326638 or CPK2 or LOC4327438 or CDPK1 or LOC4330351 or LOC4331257 or CPK7 or LOC4334519 or LOC4333767 or CPK10 or CPK11 or LOC4336653 or CPK13 or LOC4339177 or CPK15 or CPK16 or LOC4342456 or LOC4343002 or CPK19 or LOC4343644 or LOC4346187 or LOC4347564 or CPK23 or CPK24 or CK1 or LOC9266580 or CPK27 or LOC4351620 or LOC4351829 or CERK1 or LOC4325161 or LOC4344287 or CIPK3 or CIPK4 or LOC4327093 or LOC4345687 or LOC4333514 or LOC4326419 or LOC4331474 or LOC4332786 or LOC107275263 or B1131G08.38 or LOC4327092 or LOC4351307 or LOC4349594 or LOC4347071 or LOC4337736 or LOC4338445 or LOC4339306 or LOC4338083 or LOC4344036 or LOC107275871 or LOC4342410 or LOC4341477 or B1068H08.30 or B1103G11.47 or LOC4347072 or LOC107277347 or LOC4344285 or B1131G08.36 or LOC4332665 or LOC4351419 or LOC4349698 or LOC9269568 or LOC4346016 or LOC4330018 or LOC4333525 or ER1 or LOC4330905 or FLS2 or LOC4342080 or LOC4340792 or LOC4337722 or LOC4338079 or GSK4 or LOC4334396 or HD6_ORYSJ or LOC4343198 or LOC4335148 or LOC9266608 or LECRK3 or LOC4335153 or LOC4329292 or LOC_Os01g32660 or LOC_Os01g43910 or LOC_Os06g26340 or LOC4342017 or LOC4328223 or LOC_Os05g05160 or LOC_Os11g17080 or LOC_Os01g45620 or LOC4339697 or LOC_Os06g06090 or LOC_Os08g06060 or LOC4328297 or LOC4341956 or LOC4332475 or LOC_Os10g38950 or LOC_Os05g49140 or LOC_Os01g47530 or LOC_Os05g50560 or LOC_Os02g10100 or LOC4324355 or LOC_Os03g43590 or LOC_Os12g41180 or LOC_Os07g08000 or LOC4338922 or LOC4324792 or LOC_Os02g37830 or LOC_Os05g45420 or LOC_Os03g17980 or LOC_Os08g37800 or LOC_Os01g36080 or LOC_Os04g23890 or LOC_Os12g01140 or LOC_Os11g01140 or LOC_Os01g07940 or LOC_Os12g42020 or LOC_Os06g06760 or LOC_Os05g02020 or LOC_Os05g30870 or RLK10 or LOC_Os03g27280 or LOC_Os07g42940 or LOC_Os10g41490 or LOC_Os01g64970 or LOC_Os04g59450 or LOC_Os02g34600 or LOC_Os04g35240 or LOC_Os03g55600 or LOC_Os12g39630 or LOC_Os03g41460 or LOC_Os04g38480 or LOC4340544 or LOC_Os02g18320 or LOC4340743 or LOC4340000 or LOC_Os02g42780 or LOC_Os04g44900 or H0115B09.7 or LOC_Os05g14550 or LOC_Os07g38530 or LOC_Os05g01780 or LOC_Os07g08750 or LOC_Os02g45130 or LOC_Os07g39520 or LOC_Os11g06140 or LOC_Os11g02300 or LOC_Os12g02250 or LOC_Os12g06490 or WSS1_ORYSJ or LOC107276510. EC 2.7.11.1, 2.7.11.24, 2.7.11.22, 2.7.11.17
- nucleoside-diphosphate kinase: ADP + a ribonucleoside 5'-triphosphate <=> ATP + a ribonucleoside 5'-diphosphate [generic compartment 1]. Genes: LOC_Os07g30970. EC 2.7.4.6
- 1-phosphatidylinositol 4-kinase: a 1,2-diacyl-sn-glycero-3-phospho-(1D-myo-inositol 4-phosphate) + ADP <=> a 1,2-diacyl-sn-glycero-3-phospho-(1D-myo-inositol) + ATP [generic compartment 1]. Genes: LOC4329058. EC 2.7.1.67
- RNA-directed RNA polymerase: RNA(n) + a ribonucleoside 5'-triphosphate <=> diphosphate + RNA(n+1) [generic compartment 1]. Genes: LOC_Os02g50330 or LOC_Os04g39160 or B1046G12.12 or B1046G12.14 or rpoA or rpoB or rpoC1 or rpoC2 or B1074C08.31. EC 2.7.7.48, 2.7.7.6
- polyribonucleotide nucleotidyltransferase: RNA(n) + a ribonucleoside 5'-diphosphate <=> RNA(n+1) + phosphate [generic compartment 1]. Genes: LOC_Os07g07310 or LOC_Os02g40460. EC 2.7.7.8
- DNA-directed DNA polymerase: diphosphate + DNA(n+1) <=> DNA(n) + a 2'-deoxyribonucleoside 5'-triphosphate [generic compartment 1]. Genes: LOC_Os11g08330 or LOC_Os03g03650 or LOC_Os01g64820 or LOC_Os06g13020 or LOC_Os08g07840 or LOC_Os08g07850 or LOC_Os12g19549. EC 2.7.7.7, 2.7.7.49
- hexokinase: ADP + a D-hexose 6-phosphate <=> ATP + a D-hexose [generic compartment 1]. Genes: LOC107275630 or LOC4343113 or HXK2 or B1150F11.26-1 or HXK4 or HXK5 or HXK2 or HXK6 or HXK4 or HXK5. EC 2.7.1.1
- cardiolipin synthase (CMP-forming): CMP + a cardiolipin <=> a CDP-1,2-diacyl-sn-glycerol + a 1,2-diacyl-sn-glycero-3-phospho-(1'-sn-glycerol) [generic compartment 1]. Genes: CRLS1_ORYSJ. EC 2.7.8.41
- molybdopterin-synthase adenylyltransferase: [molybdopterin-synthase sulfur-carrier protein]-C-terminal Gly-Gly-AMP + diphosphate <=> [molybdopterin-synthase sulfur-carrier protein]-C-terminal Gly-Gly + ATP [generic compartment 1]. Genes: CNX5. EC 2.7.7.80
- [pyruvate, phosphate dikinase] kinase: N(tele)-phospho-L-histidyl/L-threonyl-[pyruvate, phosphate dikinase] + ADP <=> N(tele)-phospho-L-histidyl/O-phospho-L-threonyl-[pyruvate, phosphate dikinase] + AMP [generic compartment 1]. Genes: LOC_Os07g34640. EC 2.7.11.32
- ([Pyruvate, phosphate dikinase] phosphate) phosphotransferase: N(tele)-phospho-L-histidyl/L-threonyl-[pyruvate, phosphate dikinase] + diphosphate <=> N(tele)-phospho-L-histidyl/O-phospho-L-threonyl-[pyruvate, phosphate dikinase] + phosphate [generic compartment 1]. Genes: LOC_Os07g34640. EC 2.7.4.27
- nucleoside-diphosphate kinase: ADP + a 2'-deoxyribonucleoside 5'-triphosphate <=> ATP + a 2'-deoxyribonucleoside 5'-diphosphate [generic compartment 1]. Genes: LOC_Os07g30970. EC 2.7.4.6
- non-specific serine/threonine protein kinase: L-threonyl-[protein] + ATP <=> O-phospho-L-threonyl-[protein] + ADP [generic compartment 1]. Genes: LOC_Os06g50910 or LOC4344785 or LOC4324691 or B1043F11.38 or LOC4347982 or LOC9272003 or BSK1-2 or BSK3 or LOC4332914 or LOC4339160 or LOC4331415 or LOC4328135 or CDKC-1 or LOC124416938 or LOC9268645 or LOC4338689 or LOC4349519 or LOC4340934 or LOC4352099 or LOC4334774 or LOC4330434 or LOC4329899 or LOC4336224 or LOC4326638 or CPK2 or LOC4327438 or CDPK1 or LOC4330351 or LOC4331257 or CPK7 or LOC4334519 or LOC4333767 or CPK10 or CPK11 or LOC4336653 or CPK13 or LOC4339177 or CPK15 or CPK16 or LOC4342456 or LOC4343002 or CPK19 or LOC4343644 or LOC4346187 or LOC4347564 or CPK23 or CPK24 or CK1 or LOC9266580 or CPK27 or LOC4351620 or LOC4351829 or CERK1 or LOC4325161 or LOC4344287 or CIPK3 or CIPK4 or LOC4327093 or LOC4345687 or LOC4333514 or LOC4326419 or LOC4331474 or LOC4332786 or LOC107275263 or B1131G08.38 or LOC4327092 or LOC4351307 or LOC4349594 or LOC4347071 or LOC4337736 or LOC4338445 or LOC4339306 or LOC4338083 or LOC4344036 or LOC107275871 or LOC4342410 or LOC4341477 or B1068H08.30 or B1103G11.47 or LOC4347072 or LOC107277347 or LOC4344285 or B1131G08.36 or LOC4332665 or LOC4351419 or LOC4349698 or LOC9269568 or LOC4346016 or LOC4330018 or LOC4333525 or ER1 or LOC4330905 or FLS2 or LOC4342080 or LOC4340792 or LOC4337722 or LOC4338079 or GSK4 or LOC4334396 or HD6_ORYSJ or LOC4343198 or LOC4335148 or LOC9266608 or LECRK3 or LOC4335153 or LOC4329292 or LOC_Os01g32660 or LOC_Os01g43910 or LOC_Os06g26340 or LOC4342017 or LOC4328223 or LOC_Os05g05160 or LOC_Os11g17080 or LOC_Os01g45620 or LOC4339697 or LOC_Os06g06090 or LOC_Os08g06060 or LOC4328297 or LOC4341956 or LOC4332475 or LOC_Os10g38950 or LOC_Os05g49140 or LOC_Os01g47530 or LOC_Os05g50560 or LOC_Os02g10100 or LOC4324355 or LOC_Os03g43590 or LOC_Os12g41180 or LOC_Os07g08000 or LOC4338922 or LOC4324792 or LOC_Os02g37830 or LOC_Os05g45420 or LOC_Os03g17980 or LOC_Os08g37800 or LOC_Os01g36080 or LOC_Os04g23890 or LOC_Os12g01140 or LOC_Os11g01140 or LOC_Os01g07940 or LOC_Os12g42020 or LOC_Os06g06760 or LOC_Os05g02020 or LOC_Os05g30870 or RLK10 or LOC_Os03g27280 or LOC_Os07g42940 or LOC_Os10g41490 or LOC_Os01g64970 or LOC_Os04g59450 or LOC_Os02g34600 or LOC_Os04g35240 or LOC_Os03g55600 or LOC_Os12g39630 or LOC_Os03g41460 or LOC_Os04g38480 or LOC4340544 or LOC_Os02g18320 or LOC4340743 or LOC4340000 or LOC_Os02g42780 or LOC_Os04g44900 or H0115B09.7 or LOC_Os05g14550 or LOC_Os07g38530 or LOC_Os05g01780 or LOC_Os07g08750 or LOC_Os02g45130 or LOC_Os07g39520 or LOC_Os11g06140 or LOC_Os11g02300 or LOC_Os12g02250 or LOC_Os12g06490 or WSS1_ORYSJ or LOC107276510. EC 2.7.11.1, 2.7.11.24, 2.7.11.22, 2.7.11.17
- protein-ribulosamine 3-kinase: N(6)-D-ribulosyl-L-lysyl-[protein] + ATP <=> N(6)-(3-O-phospho-D-ribulosyl)-L-lysyl-[protein] + ADP [generic compartment 1]. Genes: LOC_Os03g02640. EC 2.7.1.172
- protein-ribulosamine 3-kinase: N(6)-(D-erythrulosyl)-L-lysyl-[protein] + ATP <=> N(6)-(3-O-phospho-D-erythrulosyl)-L-lysyl-[protein] + ADP [generic compartment 1]. Genes: LOC_Os03g02640. EC 2.7.1.172
- guanylate kinase: GMP + ATP <=> GDP + ADP [generic compartment 1]. Genes: LOC4352344 or LOC_Os03g20460. EC 2.7.4.8
- GTP diphosphokinase: GTP + ATP <=> AMP + guanosine 3'-diphosphate 5'-triphosphate [generic compartment 1]. Genes: LOC4337888 or LOC4337890 or LOC9270381 or LOC_Os03g22160 or LOC_Os08g35620 or LOC_Os09g27050. EC 2.7.6.5
- hydroxymethylpyrimidine kinase: 4-amino-2-methyl-5-(phosphooxymethyl)pyrimidine + ADP + H(+) <=> 4-amino-5-hydroxymethyl-2-methylpyrimidine + ATP [generic compartment 1]. Genes: LOC_Os12g09000. EC 2.7.1.49
- nicotinate-nucleotide adenylyltransferase: deamido-NAD(+) + diphosphate <=> nicotinate beta-D-ribonucleotide + ATP + H(+) [generic compartment 1]. Genes: LOC_Os02g56980. EC 2.7.7.18, 2.7.7.1
- UMP/CMP kinase: UDP + ADP <=> UMP + ATP [generic compartment 1]. Genes: LOC4339882 or LOC_Os04g01530 or LOC_Os07g43170 or LOC_Os02g53790. EC 2.7.4.14
- 1-phosphatidylinositol-4-phosphate 5-kinase: a 1,2-diacyl-sn-glycero-3-phospho-(1D-myo-inositol 4-phosphate) + ATP <=> ADP + a 1,2-diacyl-sn-glycero-3-phospho-(1D-myo-inositol-4,5-bisphosphate) [generic compartment 1]. Genes: LOC_Os03g49510. EC 2.7.1.68
- ribose-phosphate diphosphokinase: alpha-D-ribofuranose 5-phosphate + ATP <=> 5-phospho-alpha-D-ribose 1-diphosphate + AMP + 3 H(+) [generic compartment 1]. Genes: LOC_Os02g03540 or LOC_Os06g41360 or LOC_Os01g52530 or LOC_Os02g48390. EC 2.7.6.1
- CDP-diacylglycerol--glycerol-3-phosphate 1-phosphatidyltransferase: CMP + a 1,2-diacyl-sn-glycero-3-phospho-(1'-sn-glycero-3'-phosphate) <=> a CDP-1,2-diacyl-sn-glycerol + sn-glycerol 3-phosphate [generic compartment 1]. Genes: LOC4325867. EC 2.7.8.5
- pantetheine-phosphate adenylyltransferase: 3'-dephospho-CoA + diphosphate <=> ATP + H(+) + (R)-4'-phosphopantetheine [generic compartment 1]. Genes: LOC_Os07g08210 or LOC_Os02g04120. EC 2.7.7.3
- UMP/CMP kinase: CDP + ADP <=> CMP + ATP [generic compartment 1]. Genes: LOC4339882 or LOC_Os04g01530 or LOC_Os07g43170 or LOC_Os02g53790. EC 2.7.4.14
- dephospho-CoA kinase: 3'-dephospho-CoA + ATP <=> ADP + CoA + H(+) [generic compartment 1]. Genes: LOC4326028. EC 2.7.1.24
- S-methyl-5-thioribose kinase: ADP + 5-(methylsulfanyl)-alpha-D-ribose 1-phosphate + H(+) <=> ATP + 5-(methylsulfanyl)-D-ribose [generic compartment 1]. Genes: LOC_Os04g57400 or LOC107276080. EC 2.7.1.100
- inositol 3-kinase: ADP + 1D-myo-inositol 3-phosphate + H(+) <=> myo-inositol + ATP [generic compartment 1]. Genes: LOC_Os03g52760. EC 2.7.1.64
- inositol-1,3,4-trisphosphate 5/6-kinase: 1D-myo-inositol 1,3,4,6-tetrakisphosphate + ADP + H(+) <=> 1D-myo-inositol 1,3,4-trisphosphate + ATP [generic compartment 1]. Genes: LOC4347947 or LOC4332146 or ITPK3 or LOC4329322 or LOC4349492 or LOC4347597. EC 2.7.1.159
- inositol-tetrakisphosphate 1-kinase: ADP + 1D-myo-inositol 1,3,4,5,6-pentakisphosphate + H(+) <=> 1D-myo-inositol 3,4,5,6-tetrakisphosphate + ATP [generic compartment 1]. Genes: LOC4347947 or LOC4332146 or ITPK3 or LOC4329322 or LOC4349492 or LOC4347597. EC 2.7.1.134
- inositol-tetrakisphosphate 5-kinase: 1D-myo-inositol 1,3,4,6-tetrakisphosphate + ATP <=> ADP + 1D-myo-inositol 1,3,4,5,6-pentakisphosphate + H(+) [generic compartment 1]. Genes: LOC4329509. EC 2.7.1.140, 2.7.1.151
- inositol-pentakisphosphate 2-kinase: 1D-myo-inositol hexakisphosphate + ADP + H(+) <=> 1D-myo-inositol 1,3,4,5,6-pentakisphosphate + ATP [generic compartment 1]. Genes: LOC4337286. EC 2.7.1.158
- glucose-1-phosphate adenylyltransferase: diphosphate + ADP-alpha-D-glucose <=> alpha-D-glucose 1-phosphate + ATP + H(+) [generic compartment 1]. Genes: AGPL1 or LOC4326594 or 10A19I.12 or LOC4342819 or LOC4346656 or AGPS2. EC 2.7.7.27
- inositol-tetrakisphosphate 1-kinase: ADP + 1D-myo-inositol 1,3,4,5-tetrakisphosphate + H(+) <=> 1D-myo-inositol 1,3,4-trisphosphate + ATP [generic compartment 1]. Genes: LOC4347947 or LOC4332146 or ITPK3 or LOC4329322 or LOC4349492 or LOC4347597. EC 2.7.1.134, 2.7.1.159
- inositol-polyphosphate multikinase: 2 ADP + 1D-myo-inositol 1,3,4,5,6-pentakisphosphate + 2 H(+) <=> 1D-myo-inositol 1,4,5-trisphosphate + 2 ATP [generic compartment 1]. Genes: LOC4329509. EC 2.7.1.151
- hexokinase: ADP + D-glucose 6-phosphate + H(+) <=> D-glucose + ATP [generic compartment 1]. Genes: LOC107275630 or LOC4343113 or HXK2 or B1150F11.26-1 or HXK4 or HXK5 or HXK2 or HXK6 or HXK4 or HXK5. EC 2.7.1.1
- FAD synthase: diphosphate + FAD <=> FMN + ATP + 4 H(+) [generic compartment 1]. Genes: LOC_Os03g58710. EC 2.7.7.2
- adenylate kinase: 2 ADP <=> AMP + ATP [generic compartment 1]. Genes: LOC_Os03g03820 or LOC_Os08g01770 or LOC4351850 or  ,  or B1114E07.12 or LOC_Os04g57540 or LOC_Os08g02540. EC 2.7.4.3
- nicotinamide-nucleotide adenylyltransferase: diphosphate + NAD(+) <=> ATP + H(+) + beta-nicotinamide D-ribonucleotide [generic compartment 1]. Genes: LOC_Os02g56980. EC 2.7.7.1, 2.7.7.18
- UMP/CMP kinase: ADP + dCDP <=> ATP + dCMP [generic compartment 1]. Genes: LOC4339882 or LOC_Os04g01530 or LOC_Os07g43170 or LOC_Os02g53790. EC 2.7.4.14
